Organism: Marchantia polymorpha
Source: MapMan bin assignment (MapMan store resource 538)

Genes assigned to this bin (1):
- mapoly0036s0021

MapMan bin: Redox homeostasis > ascorbate-based redox regulation > ascorbate metabolism > L-galactose biosynthesis pathway > GDP-L-galactose phosphorylase (VTC2/5)
Identifier: 10.5.8.1.5
Parent bin: Redox homeostasis > ascorbate-based redox regulation > ascorbate metabolism > L-galactose biosynthesis pathway
